4 hydroxyphenylacetate catabolism in Nocardia rhamnosiphila NBRC 108938 NRRL B 24637
Subsystem of EMBL GEMs Nocardia rhamnosiphila NBRC 108938 NRRL B 24637, a genome-scale metabolic model of Nocardia rhamnosiphila NBRC 108938 NRRL B 24637. It holds 6 reactions and 5 genes.
The model file names no subsystems; reactions are grouped by the subsystem or pathway that their identifiers have in BiGG, VMH, KEGG or MetaCyc, so a group may be only a fragment of its pathway.

1. 3 4 dihydroxyphenylacetate 2 3 dioxygenase (DHPDO), EC 1.13.11.15
   O2 + 3-4-Dihydroxyphenylacetate => H+ + 2-Hydroxy-5-carboxymethylmuconate-Semialdehyde  (cytosol)

2. 4 carboxy 2 hydroxymuconate 6 semialdehyde dehydrogenase (CMCMSAD), EC 1.2.1.60
   H2O + NAD+ + 2-Hydroxy-5-carboxymethylmuconate-Semialdehyde => 2 H+ + NADH + 5-Carboxymethyl-2-hydroxymuconate  (cytosol)
   Genes: NRH01S_RS28125 [WP_081876809_1]

3. 5 carboxymethyl 2 hydroxymuconate delta isomerase (CMHMI), EC 5.3.3.10
   5-Carboxymethyl-2-hydroxymuconate => 5-Carboxy-2-oxohept-3-enedioate  (cytosol)

4. 5 carboxy 2 oxohept 3 enedioate decarboxylation (OPTCCL)
   H+ + 5-Carboxy-2-oxohept-3-enedioate => CO2 + 2-Hydroxyhepta-2-4-dienedioate  (cytosol)
   Genes: NRH01S_RS01785 [WP_030520239_1] or NRH01S_RS08955 [WP_030521839_1]

5. 2hh24dd hydratase (2HH24DDH)
   H2O + 2-Hydroxyhepta-2-4-dienedioate => 4-Hydroxy-2-ketopimelate  (cytosol)
   Genes: NRH01S_RS07945 [WP_030519033_1]

6. 4h2kpi Lyase (4H2KPILY), EC 4.1.2.52
   4-Hydroxy-2-ketopimelate => Pyruvate + Succinic semialdehyde  (cytosol)
   Genes: NRH01S_RS11435 [WP_030521350_1]

Genes: NRH01S_RS07945, NRH01S_RS11435, NRH01S_RS28125, NRH01S_RS01785, NRH01S_RS08955